Methane metabolism - Paracoccus methylovorus
KEGG pathway pmeh00680
Organism: Paracoccus methylovorus (Prokaryotes > Bacteria > Alphaproteobacteria > Paracoccus)
Derived from the reference map by orthology, which does not show that the pathway is active here.
Class: Metabolism > Energy metabolism

Serine biosynthesis, glycerate-3P => serine (module M00020, complete in this genome)
1) 3-Phospho-D-glycerate => 3-Phosphonooxypyruvate. 3-Phospho-D-glycerate + NAD+ <=> 3-Phosphonooxypyruvate + NADH + H+ (R01513, EC 1.1.1.95). Catalysed by D-3-phosphoglycerate dehydrogenase / 2-oxoglutarate reductase: JWJ88_12780, JWJ88_07250, JWJ88_17515.
2) 3-Phosphonooxypyruvate => O-Phospho-L-serine. O-Phospho-L-serine + 2-Oxoglutarate <=> 3-Phosphonooxypyruvate + L-Glutamate (R04173, EC 2.6.1.52). Catalysed by phosphoserine aminotransferase: JWJ88_07255.
3) O-Phospho-L-serine => L-Serine. O-Phospho-L-serine + H2O <=> L-Serine + Orthophosphate (R00582, EC 3.1.3.3). Catalysed by phosphoserine phosphatase: serB (JWJ88_07260).

Formaldehyde assimilation, serine pathway (module M00346, partly present)
1) Glycine => L-Serine. 5,10-Methylenetetrahydrofolate + Glycine + H2O <=> Tetrahydrofolate + L-Serine (R00945, EC 2.1.2.1). Catalysed by glycine hydroxymethyltransferase: JWJ88_03350.
2) L-Serine => Hydroxypyruvate. L-Serine + Glyoxylate <=> Hydroxypyruvate + Glycine (R00588, EC 2.6.1.45). Catalysed by alanine-glyoxylate transaminase / serine-glyoxylate transaminase / serine-pyruvate transaminase: JWJ88_04585.
3) Hydroxypyruvate => D-Glycerate. Reaction R01388. No gene is listed for this step.
4) D-Glycerate => 2-Phospho-D-glycerate. D-Glycerate + ATP <=> 2-Phospho-D-glycerate + ADP (R08572, EC 2.7.1.165). Catalysed by glycerate 2-kinase: JWJ88_08185.
5) 2-Phospho-D-glycerate <=> Phosphoenolpyruvate. 2-Phospho-D-glycerate <=> Phosphoenolpyruvate + H2O (R00658, EC 4.2.1.11). Catalysed by enolase 1/2/3: eno (JWJ88_05035).
6) Phosphoenolpyruvate => Oxaloacetate. Reaction R00345. No gene is listed for this step.
7) Oxaloacetate => (S)-Malate. (S)-Malate + NAD+ <=> Oxaloacetate + NADH + H+ (R00342, EC 1.1.1.37). Catalysed by malate dehydrogenase: mdh (JWJ88_01985).
8) (S)-Malate => L-Malyl-CoA. Reaction R01256. No gene is listed for this step.
9) L-Malyl-CoA => Glyoxylate. L-Malyl-CoA <=> Acetyl-CoA + Glyoxylate (R00473, EC 4.1.3.24). Catalysed by malyl-CoA/(S)-citramalyl-CoA lyase: JWJ88_07325.
10) Glyoxylate => Glycine. Reaction R00588 (JWJ88_04585), as in step 2 of module M00346.

Formaldehyde assimilation, xylulose monophosphate pathway (module M00344, partly present)
1) Formaldehyde => Glycerone. Reaction R01440. No gene is listed for this step.
2) Glycerone => Glycerone phosphate. Reaction R01011. No gene is listed for this step.
3) Glycerone phosphate <=> D-Fructose 1,6-bisphosphate. D-Fructose 1,6-bisphosphate <=> Glycerone phosphate + D-Glyceraldehyde 3-phosphate (R01068, EC 4.1.2.13). Catalysed by fructose-bisphosphate aldolase, class II: JWJ88_17730; fructose-bisphosphate aldolase, class I: JWJ88_03825.
4) D-Fructose 1,6-bisphosphate => D-Fructose 6-phosphate. D-Fructose 1,6-bisphosphate + H2O <=> D-Fructose 6-phosphate + Orthophosphate (R00762, EC 3.1.3.11). Catalysed by fructose-1,6-bisphosphatase I: JWJ88_17715; fructose-1,6-bisphosphatase II / sedoheptulose-1,7-bisphosphatase: glpX (JWJ88_04040).

Further reactions
* Acetate <=> Acetyl phosphate. ATP + Acetate <=> ADP + Acetyl phosphate (R00315, EC 2.7.2.1). Catalysed by acetate kinase: JWJ88_16455.
* Acetyl phosphate <=> Acetyl-CoA. Acetyl-CoA + Orthophosphate <=> CoA + Acetyl phosphate (R00230, EC 2.3.1.8). Catalysed by phosphate acetyltransferase: JWJ88_16450.
* Acetate <=> Acetyl-CoA. ATP + Acetate + CoA <=> AMP + Diphosphate + Acetyl-CoA (R00235, EC 6.2.1.1). Catalysed by acetyl-CoA synthetase: JWJ88_13130, acs (JWJ88_16430).
* (2R)-3-Sulfolactate => 3-Sulfopyruvate. (2R)-3-Sulfolactate + NAD+ <=> 3-Sulfopyruvate + NADH + H+ (R07136, EC 1.1.1.37). Catalysed by malate dehydrogenase: mdh.
* Trimethylamine => 2-(Methylthio)ethanesulfonate. Trimethylamine + Coenzyme M <=> 2-(Methylthio)ethanesulfonate + Dimethylamine (R09124, EC 2.1.1.250). Catalysed by trimethylamine---corrinoid protein Co-methyltransferase: JWJ88_12655.
* D-Fructose 6-phosphate => D-Fructose 1,6-bisphosphate. ATP + D-Fructose 6-phosphate <=> ADP + D-Fructose 1,6-bisphosphate (R00756, EC 2.7.1.11). Catalysed by 6-phosphofructokinase 2: JWJ88_07675.
* Methanol => Formaldehyde. Methanol + 2 Ferricytochrome cL <=> Formaldehyde + 2 Ferrocytochrome cL + 2 H+ (R01146, EC 1.1.2.10, 1.1.2.7). Catalysed by methanol dehydrogenase (cytochrome c) subunit 1: JWJ88_21470; methanol dehydrogenase (cytochrome c) subunit 2: JWJ88_21485; lanthanide-dependent methanol dehydrogenase: JWJ88_10740.
* L-Serine => 5,10-Methylenetetrahydromethanopterin. L-Serine + 5,6,7,8-Tetrahydromethanopterin <=> 5,10-Methylenetetrahydromethanopterin + Glycine + H2O (R09099, EC 2.1.2.1). Catalysed by glycine hydroxymethyltransferase: JWJ88_03350.
* 2-Phospho-D-glycerate <=> 3-Phospho-D-glycerate (R01518, EC 5.4.2.12). Catalysed by 2,3-bisphosphoglycerate-independent phosphoglycerate mutase: JWJ88_01430.
* Formate => CO2. Formate + NAD+ <=> H+ + CO2 + NADH (R00519, EC 1.17.1.9). Catalysed by formate dehydrogenase major subunit: fdnG (JWJ88_10860), fdhF (JWJ88_13400), fdnG (JWJ88_19110); formate dehydrogenase iron-sulfur subunit: fdxH (JWJ88_10865), JWJ88_13395, fdxH (JWJ88_19105); formate dehydrogenase subunit delta: JWJ88_13410; formate dehydrogenase subunit gamma: JWJ88_10870, JWJ88_13390, JWJ88_19100.
* Methylamine => Formaldehyde. Methylamine + H2O + 2 Amicyanin <=> Formaldehyde + Ammonia + 2 Reduced amicyanin + 2 H+ (R00606, EC 1.4.9.1). Catalysed by methylamine dehydrogenase light chain: mauA (JWJ88_20990); methylamine dehydrogenase heavy chain: mauB (JWJ88_20975).
* Formaldehyde <=> S-(Hydroxymethyl)glutathione. Glutathione + Formaldehyde <=> S-(Hydroxymethyl)glutathione (R06982, EC 4.4.1.22). Catalysed by S-(hydroxymethyl)glutathione synthase: gfa (JWJ88_10765).
* S-(Hydroxymethyl)glutathione => S-Formylglutathione. S-(Hydroxymethyl)glutathione + NAD+ <=> S-Formylglutathione + NADH + H+ (R06983, EC 1.1.1.284). Catalysed by S-(hydroxymethyl)glutathione dehydrogenase / alcohol dehydrogenase: JWJ88_10760.
* S-Formylglutathione => Formate. S-Formylglutathione + H2O <=> Formate + Glutathione (R00527, EC 3.1.2.12). Catalysed by S-formylglutathione hydrolase: fghA (JWJ88_10745).

Other genes on the map
* moxJ (JWJ88_21475): methanol oxidation system protein MoxJ [K16254]
* moxG (JWJ88_21480): cytochrome c(L), periplasmic [K16255]
* JWJ88_21500: nonribosomal peptide synthetase MxaA [K16256]
* JWJ88_21505: VWA domain-containing protein [K16257]
* JWJ88_21510: hypothetical protein [K16258]
* JWJ88_21515: VWA domain-containing protein [K16259]
* JWJ88_21520: SRPBCC family protein [K16260]

Modules complete in this genome
* Serine biosynthesis, glycerate-3P => serine (M00020)
